CDP-diacylglycerol biosynthesis in Pseudohalioglobus lutimaris

Class: Phospholipid metabolism. Proteins placed by automatic annotation (unreviewed entries).

Sub-pathway: CDP-diacylglycerol from sn-glycerol 3-phosphate
Step 1 of 3: glycerol-3-phosphate 1-O-acyltransferase (EC 2.3.1.15). Genes: C0039_19875 (A0A2N5WX42), C0039_00720 (A0A2N5X877)
  sn-glycerol 3-phosphate + an acyl-CoA = a 1-acyl-sn-glycero-3-phosphate + CoA [RHEA:15325]
Step 2 of 3: 1-acylglycerol-3-phosphate O-acyltransferase (EC 2.3.1.51). Genes: C0039_19880 (A0A2N5WX37)
  a 1-acyl-sn-glycero-3-phosphate + an acyl-CoA = a 1,2-diacyl-sn-glycero-3-phosphate + CoA [RHEA:19709]
Step 3 of 3: phosphatidate cytidylyltransferase (EC 2.7.7.41). Genes: C0039_04120 (A0A2N5X7C6)
  a 1,2-diacyl-sn-glycero-3-phosphate + CTP + H(+) = a CDP-1,2-diacyl-sn-glycerol + diphosphate [RHEA:16229]
